C5-Branched dibasic acid metabolism - Rahnella inusitata
KEGG pathway riu00660
Organism: Rahnella inusitata (Prokaryotes > Bacteria > Enterobacteria > Rahnella)
The steps and any description are KEGG's general ones. This genome's genes are matched to them by orthology.
Class: Metabolism > Carbohydrate metabolism

Isoleucine biosynthesis, pyruvate => 2-oxobutanoate (module M00535, partly present)
1) Pyruvate => (R)-2-Methylmalate. Reaction R07399. No gene is listed for this step.
2) (R)-2-Methylmalate <=> 2-Methylmaleate. (R)-2-Methylmalate <=> 2-Methylmaleate + H2O (R03896, EC 4.2.1.35). Catalysed by 3-isopropylmalate/(R)-2-methylmalate dehydratase large subunit: leuC (I2123_16960), leuC (I2123_20290); 3-isopropylmalate/(R)-2-methylmalate dehydratase small subunit: leuD (I2123_16965), leuD (I2123_20295).
3) 2-Methylmaleate <=> D-erythro-3-Methylmalate. 2-Methylmaleate + H2O <=> D-erythro-3-Methylmalate (R03898, EC 4.2.1.35). Catalysed by 3-isopropylmalate/(R)-2-methylmalate dehydratase large subunit: leuC; 3-isopropylmalate/(R)-2-methylmalate dehydratase small subunit: leuD.
4) D-erythro-3-Methylmalate <=> 2-Oxobutanoate. 2-Oxobutanoate + CO2 + NADH + H+ <=> D-erythro-3-Methylmalate + NAD+ (R00994, EC 1.1.1.85). Catalysed by 3-isopropylmalate dehydrogenase: leuB (I2123_20285).

Further reactions
- Pyruvate => Parapyruvate. Parapyruvate <=> 2 Pyruvate (R00008, EC 4.1.3.17). Catalysed by 4-hydroxy-4-methyl-2-oxoglutarate aldolase: I2123_10905.
- Pyruvate => (S)-2-Acetolactate. (S)-2-Acetolactate + CO2 <=> 2 Pyruvate (R00226, EC 2.2.1.6). Catalysed by acetolactate synthase I/II/III large subunit: I2123_00970, ilvI (I2123_20260), alsS (I2123_20835); acetolactate synthase I/III small subunit: ilvN (I2123_20255); acetolactate synthase II small subunit: ilvM (I2123_00965).
- (S)-2-Acetolactate => (R)-Acetoin. (S)-2-Acetolactate <=> (R)-Acetoin + CO2 (R02948, EC 4.1.1.5). Catalysed by acetolactate decarboxylase: budA (I2123_20830).
- Itaconate <=> Itaconyl-CoA. ATP + Itaconate + CoA <=> ADP + Orthophosphate + Itaconyl-CoA (R02404, EC 6.2.1.5). Catalysed by succinyl-CoA synthetase alpha subunit: sucD (I2123_17395); succinyl-CoA synthetase beta subunit: sucC (I2123_17400).
